Pentose phosphate pathway in Orientia tsutsugamushi Ikeda

Genome GCF_000010205.1 (Alphaproteobacteria); 1 of 8 orthologous groups present.

- RpiB, Ribose 5-phosphate isomerase B (COG0698; EC 5.3.1.6): OTT_RS00215 (WP_012460767.1, 149 aa)
  aldehydo-D-ribose 5-phosphate = D-ribulose 5-phosphate
Not found in this genome: Zwf (COG0364), Pgl (COG0363), Gnd (COG0362), Rpe (COG0036), RpiA (COG0120), TktA (COG0021), TalB (COG0176)
